ADP-L-glycero-beta-D-manno-heptose biosynthesis in Marinomonas polaris DSM 16579

Class: Nucleotide-sugar biosynthesis. Proteins placed by automatic annotation (unreviewed entries).

Sub-pathway: ADP-L-glycero-beta-D-manno-heptose from D-glycero-beta-D-manno-heptose 7-phosphate
Step 1 of 4: D-glycero-beta-D-manno-heptose-7-phosphate kinase (EC 2.7.1.167); D-glycero-beta-D-manno-heptose 1-phosphate adenylyltransferase (EC 2.7.7.70). Genes: hldE (SAMN02745753_03622, A0A1M5IKM0)
  D-glycero-beta-D-manno-heptose 7-phosphate + ATP = D-glycero-beta-D-manno-heptose 1,7-bisphosphate + ADP + H(+) [RHEA:27473]
  D-glycero-beta-D-manno-heptose 1-phosphate + ATP + H(+) = ADP-D-glycero-beta-D-manno-heptose + diphosphate [RHEA:27465]
Step 4 of 4: ADP-glyceromanno-heptose 6-epimerase (EC 5.1.3.20). Genes: hldD (SAMN02745753_03624, A0A1M5IJE7)
  ADP-D-glycero-beta-D-manno-heptose = ADP-L-glycero-beta-D-manno-heptose [RHEA:17577]
